LPS lipid A biosynthesis in Tessaracoccus aquimaris

Class: Bacterial outer membrane biogenesis. Proteins placed by automatic annotation (unreviewed entries).

Member: glucosamine-1-phosphate N-acetyltransferase (EC 2.3.1.157); UDP-N-acetylglucosamine diphosphorylase (EC 2.7.7.23). Genes: glmU (BW730_11295, A0A1Q2CPF2)
  alpha-D-glucosamine 1-phosphate + acetyl-CoA = N-acetyl-alpha-D-glucosamine 1-phosphate + CoA + H(+) [RHEA:13725]
  N-acetyl-alpha-D-glucosamine 1-phosphate + UTP + H(+) = UDP-N-acetyl-alpha-D-glucosamine + diphosphate [RHEA:13509]
